Protein translocation > plasmodesmata intercellular trafficking > regulatory protein (SIEL)
Oryza brachyantha, MapMan bin assignment (PLAZA 5.0)

Identifier: 23.6.1
Parent bin: Protein translocation > plasmodesmata intercellular trafficking

Genes assigned to this bin (1):
- OB03G22880
